Organism: Homo sapiens
Evidence: text mining, prediction, high-throughput screens or automatic expansion of pathway diagrams; not curated as such by hand

Text-mined or predicted regulation:
- Transcription factors without a cited paper, each regulates transcription of [this gene product]: BRF2, CXXC4, ELK1, NFYB, SREBF1, SRF, ZBTB11 [ReMap, DoRothEA confidence D]; CTCF, E2F1, E2F4, EGR1, ETS1, FOS, SPI1, TFAP2C [PAZAR, DoRothEA confidence D]; HSF1 [HOCOMOCO, JASPAR, ReMap, DoRothEA confidence C]; JUND, TCF4 [ENCODE-proximal]; RFX5 [ENCODE-proximal, ReMap, DoRothEA confidence D]

Target: APTX
Identifier: Q7Z2E3
Protein name: Aprataxin